PlantSEED subsystem: Sulfur metabolism

Organism: Eucalyptus grandis. PlantSEED functional roles with their genes and reactions; genes were assigned by protein similarity to curated Arabidopsis enzymes.

Sulfate adenylyltransferase (EC 2.7.7.4)
  genes: Eucgr.H03408.1, Eucgr.F01637.1
  PPi + APS => ATP + Sulfate + H+
Sulfite oxidase (EC 1.8.3.1)
  genes: Eucgr.J02338.1
  H2O + O2 + Sulfite => H2O2 + Sulfate + H+
Adenylyl-sulfate reductase [glutathione] (EC 1.8.4.9)
  genes: Eucgr.D01338.1
  AMP + H+ + Sulfite + Oxidized glutathione <=> 2 GSH + APS
Ferredoxin--sulfite reductase (EC 1.8.7.1)
  genes: Eucgr.B03691.1
  3 H2O + H2S + 6 Oxidized-ferredoxins <=> 6 H+ + Sulfite + 6 Reduced-ferredoxins

Class: Cofactors; Other; other

MetaCyc pathways covered: sulfite oxidation IV; sulfate activation for sulfonation; assimilatory sulfate reduction II